# Histidine metabolism - Taurinivorans muris
KEGG pathway tmur00340
Organism: Taurinivorans muris (Prokaryotes > Bacteria > Thermodesulfobacteriota > Taurinivorans)
Derived from the reference map by orthology, which does not show that the pathway is active here.
Class: Metabolism > Amino acid metabolism

## Histidine biosynthesis, PRPP => histidine (module M00026, partly present)
1. 5-Phospho-alpha-D-ribose 1-diphosphate <=> 1-(5-Phospho-D-ribosyl)-ATP. 1-(5-Phospho-D-ribosyl)-ATP + Diphosphate <=> ATP + 5-Phospho-alpha-D-ribose 1-diphosphate (R01071, EC 2.4.2.17). Catalysed by ATP phosphoribosyltransferase: JBF11_04500.
2. 1-(5-Phospho-D-ribosyl)-ATP => Phosphoribosyl-AMP. Reaction R04035. No gene is listed for this step.
3. Phosphoribosyl-AMP => 5-(5-Phospho-D-ribosylaminoformimino)-1-(5-phosphoribosyl)-imidazole-4-carboxamide. Phosphoribosyl-AMP + H2O <=> 5-(5-Phospho-D-ribosylaminoformimino)-1-(5-phosphoribosyl)-imidazole-4-carboxamide (R04037, EC 3.5.4.19). Catalysed by phosphoribosyl-AMP cyclohydrolase: hisI (JBF11_04495).
4. 5-(5-Phospho-D-ribosylaminoformimino)-1-(5-phosphoribosyl)-imidazole-4-carboxamide <=> N-(5'-Phospho-D-1'-ribulosylformimino)-5-amino-1-(5''-phospho-D-ribosyl)-4-imidazolecarboxamide (R04640, EC 5.3.1.16). Catalysed by phosphoribosylformimino-5-aminoimidazole carboxamide ribotide isomerase: hisA (JBF11_09730).
5. N-(5'-Phospho-D-1'-ribulosylformimino)-5-amino-1-(5''-phospho-D-ribosyl)-4-imidazolecarboxamide => D-erythro-1-(Imidazol-4-yl)glycerol 3-phosphate. N-(5'-Phospho-D-1'-ribulosylformimino)-5-amino-1-(5''-phospho-D-ribosyl)-4-imidazolecarboxamide + L-Glutamine <=> D-erythro-1-(Imidazol-4-yl)glycerol 3-phosphate + 1-(5'-Phosphoribosyl)-5-amino-4-imidazolecarboxamide + L-Glutamate (R04558, EC 4.3.2.10). Catalysed by imidazole glycerol-phosphate synthase subunit HisF: hisF (JBF11_02105); imidazole glycerol-phosphate synthase subunit HisH: hisH (JBF11_02110).
6. D-erythro-1-(Imidazol-4-yl)glycerol 3-phosphate => 3-(Imidazol-4-yl)-2-oxopropyl phosphate. D-erythro-1-(Imidazol-4-yl)glycerol 3-phosphate <=> 3-(Imidazol-4-yl)-2-oxopropyl phosphate + H2O (R03457, EC 4.2.1.19). Catalysed by imidazoleglycerol-phosphate dehydratase: hisB (JBF11_09740).
7. 3-(Imidazol-4-yl)-2-oxopropyl phosphate <=> L-Histidinol phosphate. Reaction R03243. No gene is listed for this step.
8. L-Histidinol phosphate => L-Histidinol. L-Histidinol phosphate + H2O <=> L-Histidinol + Orthophosphate (R03013, EC 3.1.3.15). Catalysed by histidinol-phosphatase (PHP family): JBF11_04565, JBF11_04975.
9. L-Histidinol => L-Histidinal. L-Histidinol + NAD+ <=> L-Histidinal + NADH + H+ (R03012, EC 1.1.1.23). Catalysed by histidinol dehydrogenase: hisD (JBF11_01095).
10. L-Histidinal => L-Histidine. L-Histidinal + H2O + NAD+ <=> L-Histidine + NADH + H+ (R01163, EC 1.1.1.23). Catalysed by histidinol dehydrogenase: hisD.
